Pathway: Taurine and hypotaurine metabolism - Helcobacillus massiliensis
KEGG pathway hmm00430
Organism: Helcobacillus massiliensis (Prokaryotes > Bacteria > Actinomycetota > Helcobacillus)
Derived from the reference map by orthology, which does not show that the pathway is active here.
Only part of this genome's gene assignments is listed here.
Class: Metabolism > Metabolism of other amino acids

Phosphate acetyltransferase-acetate kinase pathway, acetyl-CoA => acetate (module M00579, complete in this genome)
1) Acetyl-CoA <=> Acetyl phosphate. Acetyl-CoA + Orthophosphate <=> CoA + Acetyl phosphate (R00230, EC 2.3.1.8). Catalysed by phosphate acetyltransferase: pta (R3I40_08180).
2) Acetyl phosphate <=> Acetate. ATP + Acetate <=> ADP + Acetyl phosphate (R00315, EC 2.7.2.1). Catalysed by acetate kinase: R3I40_08185.

Further reactions
* L-Alanine <=> Pyruvate. L-Alanine + NAD+ + H2O <=> Pyruvate + Ammonia + NADH + H+ (R00396, EC 1.4.1.1). Catalysed by alanine dehydrogenase: ald (R3I40_04460).

Modules complete in this genome
* Phosphate acetyltransferase-acetate kinase pathway, acetyl-CoA => acetate (M00579)
